Organism: Oryza sativa Kitaake
Source: MapMan bin assignment (PLAZA 5.0)

Genes assigned to this bin (1):
- OsKitaake10g147400

MapMan bin: RNA biosynthesis > RNA polymerase II-dependent transcription > transcription co-activation > MEDIATOR complex > tail module > component MED16
Identifier: 15.3.4.4.3.6
Parent bin: RNA biosynthesis > RNA polymerase II-dependent transcription > transcription co-activation > MEDIATOR complex > tail module
